Anthocyanin biosynthesis (delphinidin 3-O-glucoside)

Organism: Vitis vinifera
Source: Plant Reactome R-VVN-1119514; GO: anthocyanin-containing compound metabolic process (GO:0046283)

Inferred computationally, by protein orthology, from the curated rice pathway; names of forms and residue numbers follow that pathway's proteins.

Parent pathway: Secondary metabolism

Steps:

Step 1: leucodelphinidin+O2+alpha-ketoglutarate->delphinidin+H2O+CO2+succinate
leucodelphinidin + O2 + 2OG → delphinidin + H2O + CO2 + SUCCA
Compartment: cytosol
Enzyme or catalyst: Vitvi02g00435, dioxygenase activity
Where:
  leucodelphinidin = flavan-3,3',4,4',5,5',7-heptol
  2OG = 2-oxoglutarate(2-)
  SUCCA = succinate(2-)

Participating genes (1): Vitvi02g00435